Glycogen biosynthesis in Gordonia namibiensis NBRC 108229

Class: Glycan biosynthesis. Proteins placed by automatic annotation (unreviewed entries).

Member: glucose-1-phosphate adenylyltransferase (EC 2.7.7.27). Genes: glgC (GONAM_09_00130, K6VT24)
  alpha-D-glucose 1-phosphate + ATP + H(+) = ADP-alpha-D-glucose + diphosphate [RHEA:12120]
Other members. Genes: glgB (GONAM_37_00110, K6XSW6)
